Organism: Bos taurus
EC: 2.7.-.-

Reactions catalysed
Inositol 1,4,5-trisphosphate + Adenosine triphosphate => Inositol 1,3,4,5-tetraphosphate + Adenosine diphosphate

Enzyme or complex: Inositol-trisphosphate 3-kinase A (Kinase, ITPKA, UniProt A4FV33)